# Protein biosynthesis > cytosolic ribosome > small subunit (SSU) > SSU processome > pre-40S subunit nuclear export

Organism: Cyanidioschyzon merolae
Source: MapMan bin assignment (Mercator4 X4, Ensembl Plants 39)

Protein biosynthesis > cytosolic ribosome > small subunit (SSU) > SSU processome > pre-40S subunit nuclear export > Dim2 export factor (1):
- CYME_CMF059C (hypothetical protein, conserved)

Identifier: 17.1.2.2.22
Parent bin: Protein biosynthesis > cytosolic ribosome > small subunit (SSU) > SSU processome
Child terms with annotated genes: Protein biosynthesis > cytosolic ribosome > small subunit (SSU) > SSU processome > pre-40S subunit nuclear export > Dim2 export factor (1)
